Bacterial secretion system - Cnuibacter physcomitrellae
KEGG pathway cphy03070
Organism: Cnuibacter physcomitrellae (Prokaryotes > Bacteria > Actinomycetota > Cnuibacter)
Genes are placed on KEGG's reference pathway by orthology. The organism may not use every step.
Class: Environmental Information Processing > Membrane transport

[Genes]
* B5808_09480: protein translocase subunit SecD [K03072]
* B5808_09475: protein translocase subunit SecF [K03074]
* B5808_14065: preprotein translocase subunit SecE [K03073]
* B5808_09085: preprotein translocase subunit SecG [K03075]
* B5808_04780: preprotein translocase subunit SecY [K03076]
* B5808_09485: preprotein translocase subunit YajC [K03210]
* B5808_11990: hypothetical protein [K03217]
* B5808_19030: membrane protein insertase YidC [K03217]
* B5808_12565: preprotein translocase subunit SecA [K03070; EC 7.4.2.8]
* B5808_06005: signal recognition particle-docking protein FtsY [K03110]
* B5808_06025: signal recognition particle protein [K03106; EC 3.6.5.4]
* B5808_08675: hypothetical protein [K03116]
* B5808_08830: hypothetical protein [K03116]
* B5808_08685: hypothetical protein [K03117]
* B5808_11055: Sec-independent protein translocase TatB [K03117]
* B5808_08680: twin arginine-targeting protein translocase TatC [K03118]
* B5808_08825: twin arginine-targeting protein translocase TatC [K03118]
